L-arabinose degradation via L-ribulose in Ornithinimicrobium humiphilum

Class: Carbohydrate degradation. Proteins placed by automatic annotation (unreviewed entries).

Sub-pathway: D-xylulose 5-phosphate from L-arabinose (bacterial route)
Step 1 of 3: L-arabinose isomerase (EC 5.3.1.4). Genes: araA (FB476_0706, A0A543KL93)
  beta-L-arabinopyranose = L-ribulose [RHEA:14821]
Step 2 of 3: ribulokinase (EC 2.7.1.16). Genes: araB (FB476_0708, A0A543KL95)
  D-ribulose + ATP = D-ribulose 5-phosphate + ADP + H(+) [RHEA:17601]
  L-ribulose + ATP = L-ribulose 5-phosphate + ADP + H(+) [RHEA:22072]
